L-phenylalanine biosynthesis in Saccharothrix syringae

Class: Amino-acid biosynthesis. Proteins placed by automatic annotation (unreviewed entries).

Sub-pathway: phenylpyruvate from prephenate
Step 1 of 1: prephenate dehydratase (EC 4.2.1.51). Genes: pheA (EKG83_00570, A0A5Q0GS07)
  prephenate + H(+) = 3-phenylpyruvate + CO2 + H2O [RHEA:21648]
